One subsystem of EMBL GEMs Singulisphaera acidiphila DSM 18658, a genome-scale metabolic model of Singulisphaera acidiphila DSM 18658: 12 reactions and 19 genes.
The model file names no subsystems; reactions are grouped by the subsystem or pathway that their identifiers have in BiGG, VMH, KEGG or MetaCyc, so a group may be only a fragment of its pathway.

1. Oxoglutarate dehydrogenase (dihydrolipoamide S-succinyltransferase), EC 2.3.1.61
   CoA + S Succinyldihydrolipoamide -> Succinyl-CoA + Dihydrolipoamide  (cytosol)
   Genes: WP_015249695.1

2. Succinyl-CoA synthetase (ADP-forming), EC 6.2.1.5
   ATP + CoA + Succinate <-> ADP + Phosphate + Succinyl-CoA  (cytosol)
   Genes: WP_015246472.1 and WP_015246473.1

3. 2-Oxogluterate dehydrogenase, EC 2.3.1.61
   2-Oxoglutarate + CoA + NAD+ -> CO2 + NADH + Succinyl-CoA  (cytosol)
   Genes: WP_015249694.1 and WP_015249695.1 and WP_015249696.1

4. Fumarate reductase
   Fumarate + Menaquinol 8 -> Menaquinone 8 + Succinate  (cytosol)
   Genes: WP_015249807.1 and WP_015249808.1 and WP_015249809.1 and WP_015249810.1

5. Fumarate reductase, EC 1.3.99.1
   2-Demethylmenaquinol 8 + Fumarate -> 2-Demethylmenaquinone 8 + Succinate  (cytosol)
   Genes: WP_015249807.1 and WP_015249808.1 and WP_015249809.1 and WP_015249810.1

6. Fumarase, EC 4.2.1.2
   Fumarate + H2O <-> L-Malate  (cytosol)
   Genes: WP_015244997.1 or WP_015246757.1

7. Malate dehydrogenase, EC 1.1.1.37
   L-Malate + NAD+ <-> H+ + NADH + Oxaloacetate  (cytosol)
   Genes: WP_015243996.1 or WP_015244672.1 or WP_015245304.1 or WP_015249797.1

8. Citrate synthase, EC 2.3.3.3
   Acetyl-CoA + H2O + Oxaloacetate -> Citrate + CoA + H+  (cytosol)
   Genes: WP_015245853.1 or WP_015248617.1

9. Aconitase, EC 4.2.1.3
   Citrate <-> Isocitrate  (cytosol)
   Genes: WP_015249709.1

10. Aconitase (half-reaction B, Isocitrate hydro-lyase), EC 4.2.1.3
   Cis-Aconitate + H2O <-> Isocitrate  (cytosol)
   Genes: WP_015249709.1

11. Aconitase (half-reaction A, Citrate hydro-lyase), EC 4.2.1.3
   Citrate <-> Cis-Aconitate + H2O  (cytosol)
   Genes: WP_015249709.1

12. Succinate dehydrogenase, EC 1.3.5.1
   FADH2 + Fumarate -> FAD + Succinate  (cytosol)
   Genes: WP_015246972.1 or (WP_015249807.1 and WP_015249808.1 and WP_015249809.1 and WP_015249810.1)

Subsystem: Citric Acid Cycle